Pyridoxal 5'-phosphate salvage in Candidatus Contendobacter odensis Run_B_J11

Class: Cofactor metabolism. Proteins placed by automatic annotation (unreviewed entries).

Sub-pathway: pyridoxal 5'-phosphate from pyridoxine 5'-phosphate
Step 1 of 1: pyridoxal 5'-phosphate synthase (EC 1.4.3.5). Genes: pdxH (BN874_590011, A0A7U7GE71)
  pyridoxine 5'-phosphate + O2 = pyridoxal 5'-phosphate + H2O2 [RHEA:15149]
  pyridoxamine 5'-phosphate + O2 + H2O = pyridoxal 5'-phosphate + H2O2 + NH4(+) [RHEA:15817]
